A KEGG organism pathway
Organism: Babesia bovis (Eukaryotes > Protists > Alveolates > Apicomplexans)
Genes are placed on KEGG's reference pathway by orthology. The organism may not use every step.

[Interactions and regulation (reference wiring, genes placed by orthology)]
- Calcium cation is linked to BBOV_II007230 [CPK] group (BBOV_II007230 [CPK], BBOV_II007640 [CPK], BBOV_III005470 [CPK], BBOV_IV003210 [CPK]) (relation type not given).

[Genes]
- BBOV_I003440: Hsp70 family protein [K03283]
- BBOV_III010010: heat shock 70kDa family protein [K03283]
- BBOV_IV005520: mitogen-activated protein kinase family protein [K04371; EC 2.7.11.24]
- BBOV_III005520: putative cytochrome c [K08738]
- BBOV_III008130: Cytochrome c family protein [K08738]
- BBOV_II007230: calmodulin-domain kinase 2 protein [K13412; EC 2.7.11.1]
- BBOV_II007640: calcium-dependent protein kinase family protein [K13412; EC 2.7.11.1]
- BBOV_III005470: Protein kinase domain family protein [K13412; EC 2.7.11.1]
- BBOV_IV003210: putative calcium-dependent protein kinase 4 [K13412; EC 2.7.11.1]

Name of this pathway: Toxoplasmosis - Babesia bovis
KEGG pathway bbo05145
Class: Human Diseases > Infectious disease: parasitic
